A KEGG organism pathway
Organism: Ruoffia tabacinasalis (Prokaryotes > Bacteria > Bacilli > Ruoffia)
The steps and any description are KEGG's general ones. This genome's genes are matched to them by orthology.
Only part of this genome's gene assignments is listed here.

Reactions
  Pyruvate => Acetyl-CoA. Acetyl-CoA + Formate <=> CoA + Pyruvate (R00212, EC 2.3.1.54). Catalysed by formate C-acetyltransferase: pflB (VQP54_03315).
  Pyruvate => (S)-2-Acetolactate. (S)-2-Acetolactate + CO2 <=> 2 Pyruvate (R00226, EC 2.2.1.6). Catalysed by acetolactate synthase I/II/III large subunit: ilvB (VQP54_08035); acetolactate synthase I/III small subunit: ilvN (VQP54_08040).
  Butanal => Butanoyl-CoA. Butanal + CoA + NAD+ <=> Butanoyl-CoA + NADH + H+ (R01172, EC 1.2.1.10). Catalysed by acetaldehyde dehydrogenase / alcohol dehydrogenase: adhE (VQP54_03305).
  Crotonoyl-CoA <=> (S)-3-Hydroxybutanoyl-CoA. (S)-3-Hydroxybutanoyl-CoA <=> Crotonoyl-CoA + H2O (R03026, EC 4.2.1.150). Catalysed by short-chain-enoyl-CoA hydratase: VQP54_09420.

This pathway is Butanoate metabolism - Ruoffia tabacinasalis.
KEGG pathway rtf00650
Class: Metabolism > Carbohydrate metabolism
